Organism: Mus musculus (translated from human by orthology)

Regulation collected from pathway and interaction resources:
1. Cd244 (Natural killer cell receptor 2B4) acts on [this gene product] [Cellinker; PMID 32589946]
2. Igsf21 (Immunoglobulin superfamily member 21) acts on [this gene product] [Cellinker; PMID 32589946]

Target: Iyd
Identifier: Q9DCX8
Protein name: Iodotyrosine deiodinase 1